Cell wall organisation > cellulose > cellulose synthase complex (CSC) > microtubule-dependent CSC insertion > microtubule-interacting protein (CC)
Brassica oleracea, MapMan bin assignment (PLAZA 5.0)

Identifier: 21.1.1.4.1
Parent bin: Cell wall organisation > cellulose > cellulose synthase complex (CSC) > microtubule-dependent CSC insertion

Genes assigned to this bin (2):
- BolC6t35283H
- BolC8t47528H
